Isopentenyl diphosphate biosynthesis via DXP pathway in Bordetella genomosp. 10

Class: Isoprenoid biosynthesis. Proteins placed by automatic annotation (unreviewed entries).

Sub-pathway: isopentenyl diphosphate from 1-deoxy-D-xylulose 5-phosphate
Step 1 of 6: 1-deoxy-D-xylulose-5-phosphate reductoisomerase (EC 1.1.1.267). Genes: dxr (CAL29_16185, A0A261SDC5)
  2-C-methyl-D-erythritol 4-phosphate + NADP(+) = 1-deoxy-D-xylulose 5-phosphate + NADPH + H(+) [RHEA:13717]
Step 2 of 6: 2-C-methyl-D-erythritol 4-phosphate cytidylyltransferase (EC 2.7.7.60). Genes: ispD (CAL29_08240, A0A261SND3)
  2-C-methyl-D-erythritol 4-phosphate + CTP + H(+) = 4-CDP-2-C-methyl-D-erythritol + diphosphate [RHEA:13429]
Step 3 of 6: 4-(cytidine 5'-diphospho)-2-C-methyl-D-erythritol kinase (EC 2.7.1.148). Genes: ispE (CAL29_02450, A0A261SIS2)
  4-CDP-2-C-methyl-D-erythritol + ATP = 4-CDP-2-C-methyl-D-erythritol 2-phosphate + ADP + H(+) [RHEA:18437]
Step 4 of 6: 2-C-methyl-D-erythritol 2,4-cyclodiphosphate synthase (EC 4.6.1.12). Genes: ispF (CAL29_08245, A0A261SMK2)
  4-CDP-2-C-methyl-D-erythritol 2-phosphate = 2-C-methyl-D-erythritol 2,4-cyclic diphosphate + CMP [RHEA:23864]
Step 5 of 6: (E)-4-hydroxy-3-methylbut-2-enyl-diphosphate synthase (flavodoxin) (EC 1.17.7.3). Genes: ispG (CAL29_19405, A0A261RYR6)
  (2E)-4-hydroxy-3-methylbut-2-enyl diphosphate + oxidized [flavodoxin] + H2O + 2 H(+) = 2-C-methyl-D-erythritol 2,4-cyclic diphosphate + reduced [flavodoxin] [RHEA:43604]
Step 6 of 6: 4-hydroxy-3-methylbut-2-enyl diphosphate reductase (EC 1.17.7.4). Genes: ispH (CAL29_09335, A0A261SN10)
  dimethylallyl diphosphate + 2 oxidized [2Fe-2S]-[ferredoxin] + H2O = (2E)-4-hydroxy-3-methylbut-2-enyl diphosphate + 2 reduced [2Fe-2S]-[ferredoxin] + 2 H(+) [RHEA:24825]
  isopentenyl diphosphate + 2 oxidized [2Fe-2S]-[ferredoxin] + H2O = (2E)-4-hydroxy-3-methylbut-2-enyl diphosphate + 2 reduced [2Fe-2S]-[ferredoxin] + 2 H(+) [RHEA:24488]
